Lysine metabolism in Enterococcus faecalis ERR1203931
Subsystem of AGORA2 Enterococcus faecalis ERR1203931, a genome-scale metabolic model of Enterococcus faecalis ERR1203931, version 2.01. It holds 8 reactions and 4 genes.

- 2-Oxoglutarate + N6-Acetyl-LL-2,6-diaminoheptanedioate ⇌ N Acetyl L 2 amino 6 oxopimelate + L-glutamate in the cytosol. Acetyl-L,L-diaminopimelate aminotransferase (EC 2.6.1.-), encoded by ERR1203931.contigs.RAST.CDS.2876. MetaNetX MNXR36038.
- H2O + N6-Acetyl-LL-2,6-diaminoheptanedioate → LL-2,6-Diaminoheptanedioate + Acetate in the cytosol. N-acetyl-L,L-diaminopimelate deacetylase irreversible, encoded by ERR1203931.contigs.RAST.CDS.1552.
- LL-2,6-Diaminoheptanedioate ⇌ meso-2,6-Diaminoheptanedioate in the cytosol. diaminopimelate epimerase (EC 5.1.1.7), encoded by ERR1203931.contigs.RAST.CDS.2708. MetaNetX MNXR1432.
- meso-2,6-Diaminoheptanedioate + H+ → CO2 + L-lysine in the cytosol. diaminopimelate decarboxylase (EC 4.1.1.20), encoded by ERR1203931.contigs.RAST.CDS.3068. MetaNetX MNXR1430.
- H+ + L-lysine → 1,5-Diaminopentane + CO2 in the cytosol. lysine decarboxylase (EC 4.1.1.18), no gene assigned. MetaNetX MNXR3346.
- L-Aspartate 4-semialdehyde + Pyruvate → 2,3-Dihydrodipicolinate + 2 H2O + H+ in the cytosol. dihydrodipicolinate synthase (EC 4.3.3.7), no gene assigned. MetaNetX MNXR1557.
- 2,3-Dihydrodipicolinate + H+ + NADPH → NADP+ + 2,3,4,5-Tetrahydrodipicolinate in the cytosol. dihydrodipicolinate reductase (NADPH) (EC 1.3.1.26), no gene assigned. MetaNetX MNXR1556.
- L-2-Amino-6-oxopimelate → H2O + H+ + 2,3,4,5-Tetrahydrodipicolinate in the cytosol. L-2-Amino-6-oxopimelate conversion to 2,3,4,5-Tetrahydrodipicolinate (spontaneous), no gene assigned. MetaNetX MNXR15641.

Genes: ERR1203931.contigs.RAST.CDS.2876, ERR1203931.contigs.RAST.CDS.1552, ERR1203931.contigs.RAST.CDS.3068, ERR1203931.contigs.RAST.CDS.2708